A KEGG organism pathway
Organism: Providencia zhejiangensis (Prokaryotes > Bacteria > Enterobacteria > Providencia)
Genes are placed on KEGG's reference pathway by orthology. The organism may not use every step.
Only part of this genome's gene assignments is listed here.

Interactions and regulation (reference wiring, genes placed by orthology):
  Key: -> activation, -| inhibition, => induced expression, =| repressed expression, --- binding, -+- dissociation, ..> indirect effect, -/- lost interaction, ... state change.
  C18G peptide -> phoQ
  phoQ -> phoP
  phoP => pagP; arnB; arnC; arnD; arnT; arnE
  sapA --- sapB
  sapD --- sapB
  sapF --- sapC
  nlpE -> cpxA
  ACE2AM_05640 [acrA] --- ACE2AM_05635 [acrB]
  the complex of ACE2AM_05640 [acrA] + ACE2AM_05635 [acrB] --- tolC
  lpxA -> KDO2-lipid A

Genes:
  lpxA (ACE2AM_14925): UDP-N-acetylglucosamine acyltransferase [K00677; EC 2.3.1.129]
  amiC (ACE2AM_15495): N-acetylmuramoyl-L-alanine amidase [K01448; EC 3.5.1.28]
  amiB (ACE2AM_17850): N-acetylmuramoyl-L-alanine amidase [K01448; EC 3.5.1.28]
  ACE2AM_05640: efflux RND transporter periplasmic adaptor subunit [K03585]
  dsbA (ACE2AM_01510): protein dithiol oxidoreductase (disulfide-forming) [K03673; EC 1.8.4.15]
  ppiA (ACE2AM_01535): peptidyl-prolyl cis-trans isomerase A (cyclophilin A) [K03767; EC 5.2.1.8]
  nlpE (ACE2AM_14885): copper homeostasis protein (lipoprotein) [K06079]
  arnT (ACE2AM_02260): 4-amino-4-deoxy-L-arabinose transferase [K07264; EC 2.4.2.43]
  arnT (ACE2AM_11735): 4-amino-4-deoxy-L-arabinose transferase [K07264; EC 2.4.2.43]
  phoQ (ACE2AM_08800): two-component system, OmpR family, sensor histidine kinase PhoQ [K07637; EC 2.7.13.3]
  cpxA (ACE2AM_18825): two-component system, OmpR family, sensor histidine kinase CpxA [K07640; EC 2.7.13.3]
  phoP (ACE2AM_08805): two-component system, OmpR family, response regulator PhoP [K07660]
  arnB (ACE2AM_11755): UDP-4-amino-4-deoxy-L-arabinose-oxoglutarate aminotransferase [K07806; EC 2.6.1.87]
  arnC (ACE2AM_11750): undecaprenyl-phosphate 4-deoxy-4-formamido-L-arabinose transferase [K10012; EC 2.4.2.53]
  tolC (ACE2AM_01520): outer membrane protein [K12340]
  tolC (ACE2AM_15680): outer membrane protein [K12340]
  arnE (ACE2AM_11730): undecaprenyl phosphate-alpha-L-ara4N flippase subunit ArnE [K12962]
  pagP (ACE2AM_08985): lipid IVA palmitoyltransferase [K12973; EC 2.3.1.251]
  arnD (ACE2AM_11740): undecaprenyl phosphate-alpha-L-ara4FN deformylase [K13014; EC 3.5.1.-]
  ACE2AM_05635: efflux RND transporter permease subunit [K18138]
  sapA (ACE2AM_11440): cationic peptide transport system substrate-binding protein [K19226]
  sapB (ACE2AM_11445): cationic peptide transport system permease protein [K19227]
  sapC (ACE2AM_11450): cationic peptide transport system permease protein [K19228]
  sapD (ACE2AM_11455): cationic peptide transport system ATP-binding protein [K19229]
  sapF (ACE2AM_11460): cationic peptide transport system ATP-binding protein [K19230]

This pathway is Cationic antimicrobial peptide (CAMP) resistance - Providencia zhejiangensis.
KEGG pathway pzn01503
Class: Human Diseases > Drug resistance: antimicrobial
